Glycolysis in Rhodopseudomonas palustris HaA2

Class: Carbohydrate degradation. Proteins placed by automatic annotation (unreviewed entries).

Sub-pathway: D-glyceraldehyde 3-phosphate and glycerone phosphate from D-glucose
Step 2 of 4: glucose-6-phosphate isomerase (EC 5.3.1.9). Genes: tal (RPB_1892, Q2IYW0)
  alpha-D-glucose 6-phosphate = beta-D-fructose 6-phosphate [RHEA:11816]
Step 4 of 4: fructose-bisphosphate aldolase (EC 4.1.2.13). Genes: RPB_4471 (Q2IRK6), RPB_0950 (Q2J1K0)
  beta-D-fructose 1,6-bisphosphate = D-glyceraldehyde 3-phosphate + dihydroxyacetone phosphate [RHEA:14729]

Sub-pathway: D-glyceraldehyde 3-phosphate from glycerone phosphate
Step 1 of 1: triose-phosphate isomerase (EC 5.3.1.1). Genes: tpiA (RPB_2795, Q2IWB3)
  D-glyceraldehyde 3-phosphate = dihydroxyacetone phosphate [RHEA:18585]

Sub-pathway: pyruvate from D-glyceraldehyde 3-phosphate
Step 2 of 5: phosphoglycerate kinase (EC 2.7.2.3). Genes: pgk (RPB_4468, Q2IRK9)
  (2R)-3-phosphoglycerate + ATP = (2R)-3-phospho-glyceroyl phosphate + ADP [RHEA:14801]
Step 3 of 5: phosphoglycerate mutase (2,3-diphosphoglycerate-dependent) (EC 5.4.2.11); phosphoglycerate mutase (2,3-diphosphoglycerate-independent) (EC 5.4.2.12). Genes: gpmI (RPB_0436, Q2J313)
  (2R)-2-phosphoglycerate = (2R)-3-phosphoglycerate [RHEA:15901]
Step 5 of 5: pyruvate kinase (EC 2.7.1.40). Genes: RPB_3169 (Q2IV95), RPB_1423 (Q2J077)
  pyruvate + ATP = phosphoenolpyruvate + ADP + H(+) [RHEA:18157]
